Organism: Paecilomyces variotii No. 5. Proteins placed by automatic annotation (unreviewed entries).

Other members. Genes: PVAR5_8301 (V5FNI4)

Pathway: IMP biosynthesis via salvage pathway (purine metabolism) in Paecilomyces variotii No. 5.
